# Phenylalanine, tyrosine and tryptophan biosynthesis - Edaphobacter sp. 12200R-103
KEGG pathway eda00400
Organism: Edaphobacter sp. 12200R-103 (Prokaryotes > Bacteria > Acidobacteriota > Edaphobacter)
Projected from a reference pathway through KEGG orthologs, so not all of it need apply to this organism.
Class: Metabolism > Amino acid metabolism

[Shikimate pathway, phosphoenolpyruvate + erythrose-4P => chorismate (module M00022, complete in this genome)]
(1) Phosphoenolpyruvate + D-Erythrose 4-phosphate => 2-Dehydro-3-deoxy-D-arabino-heptonate 7-phosphate. Phosphoenolpyruvate + D-Erythrose 4-phosphate + H2O <=> 2-Dehydro-3-deoxy-D-arabino-heptonate 7-phosphate + Orthophosphate (R01826, EC 2.5.1.54). Catalysed by 3-deoxy-7-phosphoheptulonate synthase: aroF (GWR55_13345).
(2) 2-Dehydro-3-deoxy-D-arabino-heptonate 7-phosphate => 3-Dehydroquinate. 2-Dehydro-3-deoxy-D-arabino-heptonate 7-phosphate <=> 3-Dehydroquinate + Orthophosphate (R03083, EC 4.2.3.4). Catalysed by 3-dehydroquinate synthase: aroB (GWR55_00945).
(3) 3-Dehydroquinate <=> 3-Dehydroshikimate. 3-Dehydroquinate <=> 3-Dehydroshikimate + H2O (R03084, EC 4.2.1.10). Catalysed by 3-dehydroquinate dehydratase / shikimate dehydrogenase: aroE (GWR55_00495).
(4) 3-Dehydroshikimate <=> Shikimate. Shikimate + NADP+ <=> 3-Dehydroshikimate + NADPH + H+ (R02413, EC 1.1.1.25). Catalysed by 3-dehydroquinate dehydratase / shikimate dehydrogenase: aroE.
(5) Shikimate => Shikimate 3-phosphate. ATP + Shikimate <=> ADP + Shikimate 3-phosphate (R02412, EC 2.7.1.71). Catalysed by shikimate kinase: GWR55_01020.
(6) Shikimate 3-phosphate <=> 5-O-(1-Carboxyvinyl)-3-phosphoshikimate. Phosphoenolpyruvate + Shikimate 3-phosphate <=> Orthophosphate + 5-O-(1-Carboxyvinyl)-3-phosphoshikimate (R03460, EC 2.5.1.19). Catalysed by 3-phosphoshikimate 1-carboxyvinyltransferase: aroA (GWR55_07890).
(7) 5-O-(1-Carboxyvinyl)-3-phosphoshikimate => Chorismate. 5-O-(1-Carboxyvinyl)-3-phosphoshikimate <=> Chorismate + Orthophosphate (R01714, EC 4.2.3.5). Catalysed by chorismate synthase: aroC (GWR55_00900).

[Tryptophan biosynthesis, chorismate => tryptophan (module M00023, partly present)]
(1) Chorismate => Anthranilate. Chorismate + Ammonia <=> Anthranilate + Pyruvate + H2O (R00985, EC 4.1.3.27). Catalysed by anthranilate synthase component I: trpE (GWR55_10805). Alternatively: Chorismate + L-Glutamine <=> Anthranilate + Pyruvate + L-Glutamate (R00986, EC 4.1.3.27). Catalysed by anthranilate synthase component I: trpE.
(2) Anthranilate <=> N-(5-Phospho-D-ribosyl)anthranilate. N-(5-Phospho-D-ribosyl)anthranilate + Diphosphate <=> Anthranilate + 5-Phospho-alpha-D-ribose 1-diphosphate (R01073, EC 2.4.2.18). Catalysed by anthranilate phosphoribosyltransferase: trpD (GWR55_11075).
(3) N-(5-Phospho-D-ribosyl)anthranilate <=> 1-(2-Carboxyphenylamino)-1-deoxy-D-ribulose 5-phosphate (R03509, EC 5.3.1.24). Catalysed by phosphoribosylanthranilate isomerase: GWR55_17495.
(4) 1-(2-Carboxyphenylamino)-1-deoxy-D-ribulose 5-phosphate <=> Indoleglycerol phosphate. 1-(2-Carboxyphenylamino)-1-deoxy-D-ribulose 5-phosphate <=> Indoleglycerol phosphate + CO2 + H2O (R03508, EC 4.1.1.48). Catalysed by indole-3-glycerol phosphate synthase: trpC (GWR55_17490).
(5) Indoleglycerol phosphate <=> L-Tryptophan. L-Serine + Indoleglycerol phosphate <=> L-Tryptophan + D-Glyceraldehyde 3-phosphate + H2O (R02722, EC 4.2.1.20). Catalysed by tryptophan synthase alpha chain: GWR55_13335; tryptophan synthase beta chain: trpB (GWR55_13330).

[Phenylalanine biosynthesis, chorismate => phenylpyruvate => phenylalanine (module M00024, partly present)]
(1) Chorismate <=> Prephenate (R01715, EC 5.4.99.5). Catalysed by chorismate mutase: pheA (GWR55_13340), GWR55_16565.
(2) Prephenate => Phenylpyruvate. Prephenate <=> Phenylpyruvate + H2O + CO2 (R01373, EC 4.2.1.51). Catalysed by prephenate dehydratase: pheA (GWR55_01075).
(3) Phenylpyruvate <=> L-Phenylalanine. L-Phenylalanine + 2-Oxoglutarate <=> Phenylpyruvate + L-Glutamate (R00694, EC 2.6.1.1, 2.6.1.9). Catalysed by aspartate aminotransferase: GWR55_10215; histidinol-phosphate aminotransferase: hisC (GWR55_09540).

[Tyrosine biosynthesis, chorismate => HPP => tyrosine (module M00025, partly present)]
(1) Chorismate <=> Prephenate. Reaction R01715 (pheA, GWR55_16565), as in step 1 of module M00024.
(2) Prephenate <=> 3-(4-Hydroxyphenyl)pyruvate. Prephenate + NAD+ <=> 3-(4-Hydroxyphenyl)pyruvate + CO2 + NADH + H+ (R01728, EC 1.3.1.12). Catalysed by prephenate dehydrogenase: GWR55_13350.
(3) 3-(4-Hydroxyphenyl)pyruvate <=> L-Tyrosine. L-Tyrosine + 2-Oxoglutarate <=> 3-(4-Hydroxyphenyl)pyruvate + L-Glutamate (R00734, EC 2.6.1.1, 2.6.1.9). Catalysed by aspartate aminotransferase: GWR55_10215; histidinol-phosphate aminotransferase: hisC.

[Further reactions]
L-Arogenate => L-Phenylalanine. L-Arogenate <=> L-Phenylalanine + H2O + CO2 (R00691, EC 4.2.1.51). Catalysed by prephenate dehydratase: pheA.
Indoleglycerol phosphate <=> Indole. Indoleglycerol phosphate <=> Indole + D-Glyceraldehyde 3-phosphate (R02340, EC 4.2.1.20). Catalysed by tryptophan synthase alpha chain: GWR55_13335; tryptophan synthase beta chain: trpB.
Indole => L-Tryptophan. L-Serine + Indole <=> L-Tryptophan + H2O (R00674, EC 4.2.1.20). Catalysed by tryptophan synthase alpha chain: GWR55_13335; tryptophan synthase beta chain: trpB.

[Modules complete in this genome]
Shikimate pathway, phosphoenolpyruvate + erythrose-4P => chorismate (M00022)
